# Quorum sensing - Parabacteroides johnsonii
KEGG pathway pjo02024
Organism: Parabacteroides johnsonii (Prokaryotes > Bacteria > Bacteroidota > Parabacteroides)
Derived from the reference map by orthology, which does not show that the pathway is active here.
Class: Cellular Processes > Cellular community - prokaryotes

[Genes]
- LK449_04165: anthranilate synthase component I family protein [K01657; EC 4.1.3.27]
- LK449_04160: aminodeoxychorismate/anthranilate synthase component II [K01658; EC 4.1.3.27]
- LK449_16535: glutamate decarboxylase [K01580; EC 4.1.1.15]
- LK449_16520: amino acid permease [K20265]
- lsrF (LK449_06480): 3-hydroxy-5-phosphonooxypentane-2,4-dione thiolase [K08321; EC 2.3.1.245]
- LK449_01110: AMP-binding protein [K01897; EC 6.2.1.3]
- LK449_06835: AMP-binding protein [K01897; EC 6.2.1.3]
- LK449_07675: AMP-binding protein [K01897; EC 6.2.1.3]
- LK449_17880: long-chain fatty acid--CoA ligase [K01897; EC 6.2.1.3]
- ribD (LK449_00410): bifunctional diaminohydroxyphosphoribosylaminopyrimidine deaminase/5-amino-6-(5-phosphoribosylamino)uracil reductase RibD [K11752; EC 3.5.4.26, 1.1.1.193]
- LK449_02135: efflux transporter outer membrane subunit [K18139]
- LK449_04020: efflux transporter outer membrane subunit [K18139]
- LK449_04135: TolC family protein [K18139]
- LK449_05520: efflux transporter outer membrane subunit [K18139]
- LK449_06075: efflux transporter outer membrane subunit [K18139]
- LK449_06175: efflux transporter outer membrane subunit [K18139]
- LK449_11520: TolC family protein [K18139]
- yidC (LK449_10695): membrane protein insertase YidC [K03217]
- secDF (LK449_00100): protein translocase subunit SecDF [K12257]
- secE (LK449_00880): preprotein translocase subunit SecE [K03073]
- secG (LK449_03415): preprotein translocase subunit SecG [K03075]
- secY (LK449_13870): preprotein translocase subunit SecY [K03076]
- yajC (LK449_10145): preprotein translocase subunit YajC [K03210]
- secA (LK449_03315): preprotein translocase subunit SecA [K03070; EC 7.4.2.8]
- ftsY (LK449_07905): signal recognition particle-docking protein FtsY [K03110]
- ffh (LK449_03635): signal recognition particle protein [K03106; EC 3.6.5.4]
